One subsystem of AGORA2 Burkholderia cenocepacia J2315, a genome-scale metabolic model of Burkholderia cenocepacia J2315, version 2.01: 13 reactions and 27 genes.

1. 1D-1-Guanidino-3-amino-1,3-dideoxy-scyllo-inositol:pyruvate aminotransferase
   1D-1-Guanidino-3-amino-1,3-dideoxy-scyllo-inositol + Pyruvate <-> 1D-1-Guanidino-1-deoxy-3-dehydro-scyllo-inositol + L-alanine  (cytosol)
   Genes: QU43_RS48900

2. Inositol-1, 4, 5-Trisphosphate 3-Kinase
   ATP + 1D-myo-inositol 1,4,5-trisphosphate(6-) -> ADP + proton + 1D-myo-inositol 1,3,4,5-tetrakisphosphate(8-)  (cytosol)
   Genes: QU43_RS50410 or lpxK [WP_006496470.1]

3. Myo-Inositol 1-Phosphatase, EC 3.1.3.25
   Water + 1D-myo-inositol 1-phosphate(2-) -> myo-inositol + hydrogenphosphate  (cytosol)
   Genes: QU43_RS47400

4. inositol 2 dehydrogenase, EC 1.1.1.18
   myo-inositol + Nicotinamide adenine dinucleotide -> 2-Inosose + proton + Nicotinamide adenine dinucleotide - reduced  (cytosol)
   Genes: (QU43_RS41135 or QU43_RS43690) or (WP_006489268.1 or WP_006488925.1)

5. 2-Inosose dehydratase, EC 4.2.1.44
   2-Inosose -> D-2,3-Diketo 4-deoxy-epi-inositol + Water  (cytosol)
   Genes: QU43_RS43645 or QU43_RS43685

6. D-2,3-Diketo 4-deoxy-epi-inositol dehydratase, EC 3.7.1
   D-2,3-Diketo 4-deoxy-epi-inositol + Water -> 2-deoxy-5-keto-D-gluconic acid + proton  (cytosol)
   Genes: QU43_RS43650

7. 5-deoxy-glucuronate isomerase (EC 5.3.1.-), EC 5.3.1.30
   5-Deoxy glucuronic acid <-> 2-deoxy-5-keto-D-gluconic acid  (cytosol)
   Genes: QU43_RS43640 or WP_006481608.1

8. 2-Deoxy-5-Keto-D-gluconate kinase, EC 2.7.1.92
   ATP + 2-deoxy-5-keto-D-gluconic acid -> ADP + 6-phosphonato-5-dehydro-2-deoxy-D-gluconate(3-) + proton  (cytosol)
   Genes: QU43_RS43655 and (WP_006481608.1 or QU43_RS43640)

9. D-2,3-Dikety 4-deoxy-epi-inisitol dehydratase, EC 3.7.1.22
   D-2,3-Diketo 4-deoxy-epi-inositol + Water -> 5-Deoxy glucuronic acid + proton  (cytosol)
   Genes: QU43_RS43650 or (QU43_RS45060 or QU43_RS45145)

10. Myo-Inositol 3-Phosphatase, EC 3.1.3.25
   Water + 1D-myo-inositol 3-phosphate(2-) -> myo-inositol + hydrogenphosphate  (cytosol)
   Genes: QU43_RS47400

11. Myo-Inositol 4-Phosphatase, EC 3.1.3.25
   Water + 1D-myo-inositol 4-phosphate(2-) -> myo-inositol + hydrogenphosphate  (cytosol)
   Genes: QU43_RS47400

12. myo-Inositol-hexakisphosphate 6-phosphohydrolase
   Water + myo-inositol hexakisphosphate(12-) <-> myo-inositol 1,3,4,5,6-pentakisphosphate(10-) + hydrogenphosphate  (cytosol)
   Genes: serB [WP_012492650.1] or QU43_RS65365 or QU43_RS47960 or QU43_RS45800 or QU43_RS53025 or QU43_RS53695 or QU43_RS56435 or WL90_RS03555 [WP_006484935.1] or WP_006486264.1 or WP_006482220.1

13. ATP:1-phosphatidyl-1D-myo-inositol-4-phosphate 5-phosphotransferase
   ATP + 1-phosphatidyl-1D-myo-inositol 4-phosphate(3-) <-> ADP + proton + phosphatidylinositol 4,5-bisphosphate  (cytosol)
   Genes: WP_012492299.1

Subsystem: Inositol phosphate metabolism